Lactobacillus hammesii DSM 16381 (Tjmoutinho/Lactobacillus): Glutathione metabolism
Organism: Levilactobacillus hammesii DSM 16381
5 reactions and 6 genes.
The model file names no subsystems; reactions are grouped by the subsystem or pathway that their identifiers have in BiGG, VMH, KEGG or MetaCyc, so a group may be only a fragment of its pathway.

1. L-cysteinylglycine dipeptidase, EC 3.4.11.1, 3.4.11.2, 3.4.11.23
   H2O + Cys-Gly <=> Glycine + L-Cysteine  (cytosol)
   Genes: (1423753_._3_._peg_._1211 or 1423753_._3_._peg_._1380) or 1423753_._3_._peg_._1611

2. L-Glutamate:L-cysteine gamma-ligase (ADP-forming), EC 6.3.2.2
   ATP + L-Glutamate + L-Cysteine => ADP + Phosphate + H+ + gamma-Glutamylcysteine  (cytosol)
   Genes: 1423753_._3_._peg_._825

3. glutathione gamma-glutamylaminopeptidase, EC 2.3.2.2, 3.4.19.13
   L-Glutamate + Cys-Gly => H2O + GSH  (cytosol)

4. Glutathione:hydrogen-peroxide oxidoreductase, EC 1.11.1.9
   H2O2 + 2 GSH => 2 H2O + Oxidized glutathione  (cytosol)
   Genes: 1423753_._3_._peg_._1234 or 1423753_._3_._peg_._1234

5. Thiosulfate:thiol sulfurtransferase, EC 2.8.1.3
   2 GSH + H2S2O3 <=> H+ + Sulfite + Oxidized glutathione + H2S  (cytosol)
   Genes: 1423753_._3_._peg_._338